MapMan bin: Protein homeostasis > protein quality control > smallHsp holdase chaperone activities > class-C-VI protein
Species: Spirodela polyrhiza
Database: MapMan bin assignment (MapMan store resource 545)
Identifier: 19.1.8.6
Parent bin: Protein homeostasis > protein quality control > smallHsp holdase chaperone activities

Genes assigned to this bin (1):
- spipo14g0054400
